Organism: Diutina rugosa. Proteins placed by automatic annotation (unreviewed entries).

Member: tRNA 4-demethylwyosine synthase (AdoMet-dependent) (EC 4.1.3.44). Genes: DIURU_004041 (A0A642UIG7)
  N(1)-methylguanosine(37) in tRNA(Phe) + pyruvate + S-adenosyl-L-methionine = 4-demethylwyosine(37) in tRNA(Phe) + 5'-deoxyadenosine + L-methionine + CO2 + H2O [RHEA:36347]
Member: tRNA(Phe) (4-demethylwyosine(37)-C(7)) aminocarboxypropyltransferase (EC 2.5.1.114). Genes: DIURU_003876 (A0A642UJW0)
  4-demethylwyosine(37) in tRNA(Phe) + S-adenosyl-L-methionine = 4-demethyl-7-[(3S)-3-amino-3-carboxypropyl]wyosine(37) in tRNA(Phe) + S-methyl-5'-thioadenosine + H(+) [RHEA:36355]
Member: tRNA(Phe) {7-[3-amino-3-(methoxycarbonyl)propyl]wyosine(37)-N}-methoxycarbonyltransferase (EC 2.3.1.231); tRNA(Phe) [7-(3-amino-3-carboxypropyl)wyosine(37)-O]-methyltransferase (EC 2.1.1.290). Genes: DIURU_004729 (A0A642UGC3)
  7-[(3S)-(3-amino-3-methoxycarbonyl)propyl]wyosine(37) in tRNA(Phe) + S-adenosyl-L-methionine + CO2 = wybutosine(37) in tRNA(Phe) + S-adenosyl-L-homocysteine + 2 H(+) [RHEA:37119]
  7-[(3S)-3-amino-3-carboxypropyl]wyosine(37) in tRNA(Phe) + S-adenosyl-L-methionine = 7-[(3S)-(3-amino-3-methoxycarbonyl)propyl]wyosine(37) in tRNA(Phe) + S-adenosyl-L-homocysteine [RHEA:36903]

Pathway: wybutosine-tRNA(Phe) biosynthesis (trna modification) in Diutina rugosa.
